AGORA2 Cryocola sp 340MFSha3 1: Cholesterol metabolism
Organism: Cryocola sp 340MFSha3 1
3 reactions and 3 genes.

1. Dimethylallyltranstransferase, EC 2.5.1.1
   Dimethylallyl diphosphate + Isopentenyl diphosphate → Geranyl diphosphate + Diphosphate  (cytosol)
   Genes: (H284_RS0118335 or H284_RS0118160) and H284_RS0118160 and H284_RS0118160 and H284_RS0118160

2. Geranyltranstransferase, EC 2.5.1.10
   Geranyl diphosphate + Isopentenyl diphosphate → Farnesyl diphosphate + Diphosphate  (cytosol)
   Genes: H284_RS0108375 or ((H284_RS0118335 or H284_RS0118160) and H284_RS0118160 and H284_RS0118160 and H284_RS0118160)

3. Farnesyltranstransferase, EC 2.5.1.29
   Farnesyl diphosphate + Isopentenyl diphosphate → 2-trans,6-trans,10-trans-geranylgeranyl diphosphate(3-) + Diphosphate  (cytosol)
   Genes: H284_RS0118160 or H284_RS0108375 or (H284_RS0118160 or H284_RS0118335)